# Redox homeostasis > thiol-based redox regulation > methionine sulfoxide reductase activities

Organism: Arabidopsis thaliana
Source: MapMan bin assignment (MapMan store resource 532)

Redox homeostasis > thiol-based redox regulation > methionine sulfoxide reductase activities > methionine S-enantiomer sulfoxide reductase (MsrA) (5):
MSRA5, PMSR1, PMSR2, PMSR3, PMSR4

Redox homeostasis > thiol-based redox regulation > methionine sulfoxide reductase activities > methionine R-enantiomer sulfoxide reductase (MsrB) (9):
MSRB1, MSRB2, MSRB3, MSRB4, MSRB5, MSRB6, MSRB7, MSRB8, MSRB9

Identifier: 10.4.4
Parent bin: Redox homeostasis > thiol-based redox regulation
Child terms with annotated genes: Redox homeostasis > thiol-based redox regulation > methionine sulfoxide reductase activities > methionine S-enantiomer sulfoxide reductase (MsrA) (5); Redox homeostasis > thiol-based redox regulation > methionine sulfoxide reductase activities > methionine R-enantiomer sulfoxide reductase (MsrB) (9)
